# Cytoskeleton organisation > microfilament network > actin organisation > regulator protein (SCAB)

Organism: Magnolia biondii
Source: MapMan bin assignment (PLAZA 5.0)

Genes assigned to this bin (2):
- MBI13_g07375_MAGBIO
- MBI19_g18421_MAGBIO

Identifier: 20.2.3.1
Parent bin: Cytoskeleton organisation > microfilament network > actin organisation
